D-glycero-D-manno-heptose 7-phosphate biosynthesis in Pseudoduganella aquatica

Class: Carbohydrate biosynthesis. Proteins placed by automatic annotation (unreviewed entries).

Sub-pathway: D-glycero-alpha-D-manno-heptose 7-phosphate and D-glycero-beta-D-manno-heptose 7-phosphate from sedoheptulose 7-phosphate
Step 1 of 1: D-sedoheptulose-7-phosphate isomerase (EC 5.3.1.28). Genes: gmhA (GTP77_01210, A0A7X4KKQ3)
  2 D-sedoheptulose 7-phosphate = D-glycero-alpha-D-manno-heptose 7-phosphate + D-glycero-beta-D-manno-heptose 7-phosphate [RHEA:27489]
